Organism: Cucumis sativus
Source: MapMan bin assignment (MapMan store resource 536)

Genes assigned to this bin (1):
- csav3_3g021100

MapMan bin: Cell wall organisation > hemicellulose > xyloglucan > modification and degradation > xyloglucan O-acetyltransferase (AXY9)
Identifier: 21.2.1.2.1
Parent bin: Cell wall organisation > hemicellulose > xyloglucan > modification and degradation
